Pathway: Carotenoid biosynthesis - Cytobacillus spongiae
KEGG pathway cspg00906
Organism: Cytobacillus spongiae (Prokaryotes > Bacteria > Bacilli > Cytobacillus)
The steps and any description are KEGG's general ones. This genome's genes are matched to them by orthology.
Class: Metabolism > Metabolism of terpenoids and polyketides

Staphyloxanthin biosynthesis, bacteria, farnesyl-PP => staphyloxanthin (module M01038, partly present):
(1) trans,trans-Farnesyl diphosphate => Presqualene diphosphate. 2 trans,trans-Farnesyl diphosphate <=> Diphosphate + Presqualene diphosphate (R00702, EC 2.5.1.96). Catalysed by 4,4'-diapophytoene synthase: LS684_05850.
(2) Presqualene diphosphate => 4,4'-Diapophytoene. Presqualene diphosphate <=> 4,4'-Diapophytoene + Diphosphate (R09793, EC 2.5.1.96). Catalysed by 4,4'-diapophytoene synthase: LS684_05850.
(3) 4,4'-Diapophytoene => 4,4'-Diaponeurosporene. Reaction R07653. No gene is listed for this step.
(4) 4,4'-Diaponeurosporene => 4,4'-Diaponeurosporen-4-al. 4,4'-Diaponeurosporene + 2 Reduced acceptor + 2 Oxygen <=> 4,4'-Diaponeurosporen-4-al + 2 Acceptor + 3 H2O (R09727, EC 1.14.99.44). Catalysed by diapolycopene oxygenase: crtI (LS684_17935), crtI (LS684_23205).
(5) 4,4'-Diaponeurosporen-4-al => 4,4'-Diaponeurosporenic acid. 4,4'-Diaponeurosporen-4-al + Reduced acceptor + Oxygen <=> 4,4'-Diaponeurosporenic acid + Acceptor + H2O (R09728, EC 1.2.99.-). Catalysed by diapolycopene oxygenase: crtI.
(6) 4,4'-Diaponeurosporenic acid <=> Glucosyl-4,4'-diaponeurosporenoate (R07655, EC 2.4.1.-). Catalysed by 4,4'-diaponeurosporenoate glycosyltransferase: LS684_23210.
(7) Glucosyl-4,4'-diaponeurosporenoate => Staphyloxanthin. Reaction R07656. No gene is listed for this step.

Further reactions:
* 15-cis-Phytoene => all-trans-Phytofluene. 15-cis-Phytoene + Acceptor <=> all-trans-Phytofluene + Reduced acceptor (R09692, EC 1.3.99.28, 1.3.99.29, 1.3.99.31). Catalysed by phytoene desaturase: crtI (LS684_05840), crtI (LS684_05845), crtI (LS684_23860).
* all-trans-Phytofluene => all-trans-zeta-Carotene. all-trans-Phytofluene + Acceptor <=> all-trans-zeta-Carotene + Reduced acceptor (R04787, EC 1.3.99.28, 1.3.99.29, 1.3.99.31). Catalysed by phytoene desaturase: crtI.
* all-trans-zeta-Carotene => all-trans-Neurosporene. all-trans-zeta-Carotene + Reduced acceptor + Oxygen <=> all-trans-Neurosporene + 2 H2O + Acceptor (R04798, EC 1.3.99.26, 1.3.99.28, 1.3.99.31). Catalysed by phytoene desaturase: crtI.
* all-trans-Neurosporene => Lycopene. all-trans-Neurosporene + Reduced acceptor + Oxygen <=> Lycopene + Acceptor + 2 H2O (R04800, EC 1.3.99.26, 1.3.99.31). Catalysed by phytoene desaturase: crtI.
* 4,4'-Diaponeurosporene => 4,4'-Diaponeurosporenic acid. 4,4'-Diaponeurosporene + 3 Reduced acceptor + 3 Oxygen <=> 4,4'-Diaponeurosporenic acid + 3 Acceptor + 4 H2O (R07654). Catalysed by diapolycopene oxygenase: crtI.
* 4,4'-Diapolycopene => 4,4'-Diapolycopenedial. 4,4'-Diapolycopene + 4 Reduced acceptor + 4 Oxygen <=> 4,4'-Diapolycopenedial + 4 Acceptor + 6 H2O (R09671, EC 1.14.99.44). Catalysed by diapolycopene oxygenase: crtI.

Compounds on the reference map, across all species:
Geranylgeranyl diphosphate; trans,trans-Farnesyl diphosphate; beta-Carotene; Prephytoene diphosphate; Presqualene diphosphate; all-trans-Phytoene; all-trans-Phytofluene; 15-cis-Phytoene; all-trans-zeta-Carotene; all-trans-Neurosporene; Lycopene; alpha-Carotene; beta-Zeacarotene; gamma-Carotene; Abscisate; Zeaxanthin; Antheraxanthin; Astaxanthin; Canthaxanthin; Capsanthin; Capsorubin; delta-Carotene; Zeinoxanthin; beta-Cryptoxanthin; Echinenone; Lutein; Neoxanthin; Neurosporaxanthin; Torulene; Violaxanthin; Strigol; Phaseic acid; 9'-cis-Neoxanthin; 9-cis-Violaxanthin; Xanthoxin; Xanthoxic acid; Abscisic aldehyde; Abscisic alcohol; 8'-Hydroxyabscisate; 9,9'-dicis-zeta-Carotene; 7,9,7',9'-tetracis-Lycopene; 1'-Hydroxy-gamma-carotene; 1'-Hydroxytorulene; 1'-Hydroxy-gamma-carotene glucoside; 1'-Hydroxy-gamma-carotene glucoside ester; 3,4-Dehydrolycopene; 3,4-Dehydrorhodopin; Anhydrorhodovibrin; Rhodovibrin; Hydroxyspirilloxanthin; Spirilloxanthin; 2-Ketospirilloxanthin; 2,2'-Diketospirilloxanthin; 3,4-Dihydroanhydrorhodovibrin; 3',4'-Dihydrorhodovibrin; 3,4,3',4'-Tetrahydrospirilloxanthin; Chloroxanthin; 3,4-Dihydrospheroidene; Demethylspheroidene; Spheroidene; Hydroxyspheroidene; Spheroidenone; Hydroxyspheroidenone; Chlorobactene; Hydroxychlorobactene; Hydroxychlorobactene glucoside; Hydroxychlorobactene glucoside ester; (2'S)-Deoxymyxol 2'-(2,4-di-O-methyl-alpha-L-fucoside); (3R,2'S)-Myxol 2'-(2,4-di-O-methyl-alpha-L-fucoside); (2'S)-Deoxymyxol 2'-alpha-L-fucoside; (3R,2'S)-Myxol 2'-alpha-L-fucoside; (3S,2'S)-4-Ketomyxol 2'-alpha-L-fucoside; Isorenieratene; 3'-Hydroxyechinenone; 3-Hydroxyechinenone; Phoenicoxanthin; Adonixanthin; Zeaxanthin diglucoside; Abscisic acid glucose ester; Dihydrophaseic acid; alpha-Cryptoxanthin; Thermocryptoxanthin; Thermozeaxanthin; Thermobiszeaxanthin; 4,4'-Diapophytoene; 4,4'-Diaponeurosporene; 4,4'-Diaponeurosporenic acid; Glucosyl-4,4'-diaponeurosporenoate; Staphyloxanthin; Rhodopinal; Rhodopinal glucoside; (2S,2'S)-Oscillol; (2S,2'S)-Oscillol 2,2'-di(alpha-L-fucoside); epsilon-Carotene; R.g.-Keto I; R.g.-Keto III; Thiothece-474; Okenone; Caloxanthin; Nostoxanthin; 7,8-Dihydro-beta-carotene; beta-Isorenieratene; Astaxanthin diester; Strigolactone ABC-rings; 5-Deoxystrigol; 7,9,9'-tricis-Neurosporene; 9,15,9'-tricis-zeta-Carotene; 15,9'-dicis-Phytofluene; 1-Hydroxy-1,2-dihydrolycopene; 4,4'-Diapolycopene; 4,4'-Diapolycopenedial; 4'-Apo-beta,psi-caroten-4'-al; 9-cis-beta-Carotene; 9-cis-10'-Apo-beta-carotenal; Carlactone; 4,4'-Diapolycopene-4,4'-dioate; Dihydroisopentenyldehydrorhodopin; Isopentenyldehydrorhodopin; Dihydrobisanhydrobacterioruberin; 1'-Hydroxy-1',2'-dihydro-beta,psi-caroten-4'-one; Bisanhydrobacterioruberin; Monoanhydrobacterioruberin; Bacterioruberin

Related pathways:
* Terpenoid backbone biosynthesis
